Guanine degradation in Acidovorax temperans

Class: Purine metabolism. Proteins placed by automatic annotation (unreviewed entries).

Sub-pathway: xanthine from guanine
Step 1 of 1: guanine deaminase (EC 3.5.4.3). Genes: RP29_06610 (A0A0D7KBE4)
  guanine + H2O + H(+) = xanthine + NH4(+) [RHEA:14665]
